Long-term potentiation - Pan paniscus (bonobo)
KEGG pathway pps04720
Organism: Pan paniscus (bonobo) (Eukaryotes > Animals > Mammals > Primates)
Derived from the reference map by orthology, which does not show that the pathway is active here.
Class: Organismal Systems > Nervous system

[Interactions and regulation (reference wiring, genes placed by orthology)]
- L-Glutamate activates GRIA1/GRIA2, GRIN1 group (GRIN1, GRIN2A, GRIN2B, GRIN2C, GRIN2D) and GRM1/GRM5.
- GRIA1/GRIA2 acts indirectly on GRIN1 group.
- GRIN1 group is linked to CALM1 group (CALM1, CALM3, CALML6, CALM2, CALML5, CALML3, CALML4, 100976055 [CALM]) via Calcium cation.
- CALM1 group is linked to CACNA1C and ITPR1/ITPR2/ITPR3 via Calcium cation.
- CALM1 group activates PPP3CB group (PPP3CB, PPP3CC, PPP3CA, PPP3R2, PPP3R1), ADCY1/ADCY8, CAMK2A group (CAMK2A, CAMK2G, CAMK2D, CAMK2B), HRAS/KRAS/NRAS and CAMK4.
- ADCY1/ADCY8 is linked to PRKACA/PRKACB/PRKACG and RAPGEF3 via 3',5'-Cyclic AMP.
- RAPGEF3 activates RAP1A/RAP1B.
- RAP1A/RAP1B activates BRAF/RAF1/ARAF.
- BRAF/RAF1/ARAF activates MAP2K1/MAP2K2/100988437 [MAP2K2].
- MAP2K1/MAP2K2/100988437 [MAP2K2] activates MAPK3/MAPK1.
- MAPK3/MAPK1 activates RPS6KA6 group (RPS6KA6, RPS6KA1, RPS6KA2, RPS6KA3).
- RPS6KA6 group activates ATF4/100980724 [ATF4] by phosphorylation.
- PRKACA/PRKACB/PRKACG activates RAP1A/RAP1B and MAPK3/MAPK1.
- PRKACA/PRKACB/PRKACG activates GRIA1/GRIA2 and PPP1R1A by phosphorylation.
- PPP1R1A inhibits PPP1CC group (PPP1CC, PPP1CB, PPP1CA, 100967456 [PPP1C], 134730135 [PPP1C], 134730136 [PPP1C]).
- PPP1CC group inhibits CAMK2A group.
- CAMK2A group activates GRM1/GRM5.
- CAMK2A group activates GRIA1/GRIA2 by phosphorylation.
- CAMK2A group acts indirectly on MAPK3/MAPK1.
- GRM1/GRM5 activates GNAQ.
- GNAQ activates PLCB2 group (PLCB2, PLCB1, PLCB4, PLCB3).
- PLCB2 group is linked to PRKCA/PRKCB/PRKCG via Diacylglycerol.
- PLCB2 group is linked to ITPR1/ITPR2/ITPR3 via D-myo-Inositol 1,4,5-trisphosphate.
- PRKCA/PRKCB/PRKCG acts indirectly on GRIN1 group.
- PPP3CB group inhibits PPP1R1A.
- HRAS/KRAS/NRAS activates BRAF/RAF1/ARAF.
- CAMK4 activates EP300/CREBBP by phosphorylation.
- EP300/CREBBP binds ATF4/100980724 [ATF4].

[Genes]
- CALM1 (100968473): calmodulin-1 isoform X2 [K02183]
- 100976055: calmodulin-2-like [K02183]
- CALM3 (100977014): calmodulin-3 [K02183]
- CALML6 (100979074): calmodulin-like protein 6 [K02183]
- CALM2 (100980454): calmodulin-2 isoform X1 [K02183]
- CALML5 (100990459): calmodulin-like protein 5 [K02183]
- CALML3 (100990795): calmodulin-like protein 3 [K02183]
- CALML4 (100996176): calmodulin-like protein 4 isoform X1 [K02183]
- PRKCA (100967981): protein kinase C alpha type [K02677; EC 2.7.11.13]
- HRAS (100993386): GTPase HRas isoform X1 [K02833]
- PRKACA (100968237): cAMP-dependent protein kinase catalytic subunit alpha isoform X1 [K04345; EC 2.7.11.11]
- PRKACB (100970917): cAMP-dependent protein kinase catalytic subunit beta isoform X1 [K04345; EC 2.7.11.11]
- PRKACG (100982589): cAMP-dependent protein kinase catalytic subunit gamma [K04345; EC 2.7.11.11]
- PPP3CB (100968593): serine/threonine-protein phosphatase 2B catalytic subunit beta isoform isoform X1 [K04348; EC 3.1.3.16]
- PPP3CC (100976831): serine/threonine-protein phosphatase 2B catalytic subunit gamma isoform isoform X5 [K04348; EC 3.1.3.16]
- PPP3CA (100976987): protein phosphatase 3 catalytic subunit alpha isoform X1 [K04348; EC 3.1.3.16]
- RAP1A (100980934): ras-related protein Rap-1A [K04353]
- BRAF (100971666): serine/threonine-protein kinase B-raf isoform X1 [K04365; EC 2.7.11.1]
- RAF1 (100972902): RAF proto-oncogene serine/threonine-protein kinase isoform X1 [K04366; EC 2.7.11.1]
- MAP2K1 (100988422): dual specificity mitogen-activated protein kinase kinase 1 [K04368; EC 2.7.12.2]
- MAP2K2 (100977025): dual specificity mitogen-activated protein kinase kinase 2 isoform X3 [K04369; EC 2.7.12.2]
- 100988437: dual specificity mitogen-activated protein kinase kinase 2-like [K04369; EC 2.7.12.2]
- MAPK3 (100979542): mitogen-activated protein kinase 3 isoform X1 [K04371; EC 2.7.11.24]
- MAPK1 (100995567): mitogen-activated protein kinase 1 [K04371; EC 2.7.11.24]
- RPS6KA6 (100967605): ribosomal protein S6 kinase alpha-6 isoform X2 [K04373; EC 2.7.11.1]
- RPS6KA1 (100970504): ribosomal protein S6 kinase alpha-1 isoform X1 [K04373; EC 2.7.11.1]
- RPS6KA2 (100971242): ribosomal protein S6 kinase alpha-2 isoform X3 [K04373; EC 2.7.11.1]
- RPS6KA3 (100986115): ribosomal protein S6 kinase alpha-3 isoform X5 [K04373; EC 2.7.11.1]
- 100980724: cyclic AMP-dependent transcription factor ATF-4-like [K04374]
- ATF4 (100988487): cyclic AMP-dependent transcription factor ATF-4 [K04374]
- EP300 (100983185): histone acetyltransferase p300 isoform X2 [K04498; EC 2.3.1.48]
- CREBBP (100984888): CREB-binding protein isoform X3 [K04498; EC 2.3.1.48]
- CAMK2A (100973727): calcium/calmodulin-dependent protein kinase type II subunit alpha isoform X3 [K04515; EC 2.7.11.17]
- CAMK2G (100982179): calcium/calmodulin-dependent protein kinase type II subunit gamma isoform X1 [K04515; EC 2.7.11.17]
- CAMK2D (100983859): calcium/calmodulin-dependent protein kinase type II subunit delta isoform X24 [K04515; EC 2.7.11.17]
- CAMK2B (100986246): calcium/calmodulin-dependent protein kinase type II subunit beta isoform X1 [K04515; EC 2.7.11.17]
- GRM1 (100968079): metabotropic glutamate receptor 1 isoform X1 [K04603]
- GRM5 (100988134): metabotropic glutamate receptor 5 isoform X1 [K04604]
- GNAQ (100986730): guanine nucleotide-binding protein G(q) subunit alpha isoform X1 [K04634]
- CACNA1C (100971701): voltage-dependent L-type calcium channel subunit alpha-1C isoform X6 [K04850]
- ITPR1 (100984884): inositol 1,4,5-trisphosphate receptor type 1 [K04958]
- ITPR2 (100980378): inositol 1,4,5-trisphosphate receptor type 2 [K04959]
- ITPR3 (100982024): inositol 1,4,5-trisphosphate receptor type 3 isoform X5 [K04960]
- GRIA1 (100984407): glutamate receptor 1 isoform X2 [K05197]
- GRIA2 (100979970): glutamate receptor 2 isoform X2 [K05198]
- GRIN1 (100987673): glutamate receptor ionotropic, NMDA 1 isoform X1 [K05208]
- GRIN2A (100977852): glutamate receptor ionotropic, NMDA 2A isoform X2 [K05209]
- GRIN2B (100974219): glutamate receptor ionotropic, NMDA 2B [K05210]
- GRIN2C (100989438): glutamate receptor ionotropic, NMDA 2C isoform X1 [K05211]
- GRIN2D (100977548): glutamate receptor ionotropic, NMDA 2D [K05212]
- PLCB2 (100969344): 1-phosphatidylinositol 4,5-bisphosphate phosphodiesterase beta-2 isoform X8 [K05858; EC 3.1.4.11]
- PLCB1 (100969660): 1-phosphatidylinositol 4,5-bisphosphate phosphodiesterase beta-1 isoform X2 [K05858; EC 3.1.4.11]
- PLCB4 (100978643): 1-phosphatidylinositol 4,5-bisphosphate phosphodiesterase beta-4 isoform X1 [K05858; EC 3.1.4.11]
- PLCB3 (100987524): 1-phosphatidylinositol 4,5-bisphosphate phosphodiesterase beta-3 [K05858; EC 3.1.4.11]
- CAMK4 (100970371): calcium/calmodulin-dependent protein kinase type IV [K05869; EC 2.7.11.17]
- PPP3R2 (100995767): calcineurin subunit B type 2 [K06268]
- PPP3R1 (117979174): calcineurin subunit B type 1 isoform X2 [K06268]
- 100967456: serine/threonine-protein phosphatase PP1-gamma catalytic subunit-like [K06269; EC 3.1.3.16]
- PPP1CC (100974889): serine/threonine-protein phosphatase PP1-gamma catalytic subunit [K06269; EC 3.1.3.16]
- PPP1CB (100978326): serine/threonine-protein phosphatase PP1-beta catalytic subunit [K06269; EC 3.1.3.16]
- PPP1CA (100992486): serine/threonine-protein phosphatase PP1-alpha catalytic subunit [K06269; EC 3.1.3.16]
- 134730135: serine/threonine-protein phosphatase PP1 catalytic subunit [K06269; EC 3.1.3.16]
- 134730136: serine/threonine-protein phosphatase PP1 catalytic subunit [K06269; EC 3.1.3.16]
- KRAS (100990801): GTPase KRas isoform X1 [K07827]
- NRAS (100970465): GTPase NRas isoform X2 [K07828]
- RAP1B (100995578): ras-related protein Rap-1b isoform X1 [K07836]
- RAPGEF3 (100979763): rap guanine nucleotide exchange factor 3 isoform X1 [K08014]
- ADCY1 (100984585): adenylate cyclase type 1 isoform X1 [K08041; EC 4.6.1.1]
- ADCY8 (100994715): adenylate cyclase type 8 isoform X1 [K08048; EC 4.6.1.1]
- PPP1R1A (100980573): protein phosphatase 1 regulatory subunit 1A [K08050]
- ARAF (100990590): serine/threonine-protein kinase A-Raf isoform X1 [K08845; EC 2.7.11.1]
- PRKCB (100970296): protein kinase C beta type isoform X1 [K19662; EC 2.7.11.13]
- PRKCG (100990245): protein kinase C gamma type [K19663; EC 2.7.11.13]
